Metabolic network rhea_MESFL of Mesoplasma florum (strain ATCC 33453 / NBRC 100688 / NCTC 11704 / L1) (Acholeplasma florum): one group of reactions.

- elongation factor 4: GDP + H(+) + phosphate <=> GTP + H2O [generic compartment 1]. Genes: lepA

Group: Hydrolases: acting on acid anhydrides (EC 3.6)
